Tetrahydrofolate biosynthesis II

Organism: Jatropha curcas
Source: Plant Reactome R-JCU-1119523; GO: tetrahydrofolate biosynthetic process (GO:0046654)

Inferred computationally, by protein orthology, from the curated rice pathway; names of forms and residue numbers follow that pathway's proteins.

Part of: Cofactor biosyntheses

Steps, following the curated links (steps without a link are placed after those that make their inputs):

Reaction 1: dihydroneopterin aldolase
dihydroneopterin => glycolaldehyde + 6-hydroxymethyl-dihydropterin
Takes place in: cytosol
Catalyst: JcCA0308861.20, dihydroneopterin aldolase activity (EC 4.1.2.25)
Where:
  dihydroneopterin = 7,8-dihydroneopterin
Leads to: step 2

Reaction 2: 2-amino-4-hydroxy-6-hydroxymethyldihydropteridine pyrophosphokinase
6-hydroxymethyl-dihydropterin + ATP => 2-amino-4-hydroxy-6-hydroxymethyl-7,8-dihydropteridine diphosphate + AMP
Takes place in: cytosol
Catalyst: 2-amino-4-hydroxy-6-hydroxymethyldihydropteridine diphosphokinase, 2-amino-4-hydroxy-6-hydroxymethyldihydropteridine diphosphokinase activity (EC 2.7.6.3)
Where:
  2-amino-4-hydroxy-6-hydroxymethyl-7,8-dihydropteridine diphosphate = (2-amino-4-hydroxy-7,8-dihydropteridin-6-yl)methyl trihydrogen diphosphate
  2-amino-4-hydroxy-6-hydroxymethyldihydropteridine diphosphokinase = any of JcCB0431061.10, Homologues of OsFBX395 - F-box domain containing protein (LOC_OS11G03680.1)
  Homologues of OsFBX395 - F-box domain containing protein (LOC_OS11G03680.1) = any of JcCA0309861.10, JcCA0252741.10, JcCA0300671.10, JcCB0057531.10, JcCB0940751.10, JcCB0395821.10, JcCB0398461.10, JcCA0153841.20, JcCA0268211.10, JcCB0000571.20, JcCA0079611.30, JcCB0063521.10, JcCA0261891.10, JcCA0253471.10, JcCB0030351.20, JcCB0055231.10, JcCA0287661.20, JcCA0278741.10, JcCB0180631.20, JcCA0131621.10, JcCB0246971.10
Leads to: step 3

Reaction 3: Dihydropteroate synthase
ABENZ + 2-amino-4-hydroxy-6-hydroxymethyl-7,8-dihydropteridine diphosphate => 7,8-dihydropteroate + PPi
Takes place in: cytosol
Catalyst: JcCB0431061.10, dihydropteroate synthase activity (EC 2.5.1.15)
Where:
  ABENZ = 4-aminobenzoic acid
  7,8-dihydropteroate = 7,8-dihydropteroic acid

Reaction 4: dihydrofolate reductase
DHF + NADPH + H+ => NADP+ + THF
Takes place in: cytosol
Catalyst: JcCA0240561.10, dihydrofolate reductase activity (EC 1.5.1.3)
Where:
  DHF = dihydrofolate(2-)
  THF = (6S)-5,6,7,8-tetrahydrofolate(2-)
Leads to: step 6, step 5
Leads on, in another pathway, to: Glycine hydroxymethyltransferase (in Glycine biosynthesis I); Glycine hydroxymethyltransferase II (in Folate polyglutamylation I)

Reaction 5: tetrahydrofolate synthase
ATP + L-Glu + THF => ADP + Pi + THF-L-glutamate
Takes place in: cytosol
Catalyst: tetrahydrofolate synthase, tetrahydrofolylpolyglutamate synthase activity (EC 6.3.2.17)
Where:
  L-Glu = L-glutamate(1-)
  THF-L-glutamate = 5,6,7,8-tetrahydrofolyl-L-glutamic acid
  tetrahydrofolate synthase = any of JcCA0300271.10, JcCB0454241.10

Reaction 6: folylpolyglutamate synthetase
ATP + a tetrahydrofolate polyglutamate + L-Glu => ADP + Pi + a tetrahydrofolate polyglutamate
Takes place in: cytosol
Catalyst: tetrahydrofolate synthase, tetrahydrofolylpolyglutamate synthase activity (EC 6.3.2.17)
Follows, from another pathway: Glycine hydroxymethyltransferase (in Glycine biosynthesis I)

Reaction 7: an N10-formyl-tetrahydrofolate+ADP+phosphate->a tetrahydrofolate polyglutamate+ATP+formate
an N10-formyl-tetrahydrofolate + ADP + Pi => a tetrahydrofolate polyglutamate + ATP + HCOOH
Takes place in: cytosol
Catalyst: JcCB0041981.10
Where:
  HCOOH = formate

Genes (27): JcCA0079611.30, JcCA0131621.10, JcCA0153841.20, JcCA0240561.10, JcCA0252741.10, JcCA0253471.10, JcCA0261891.10, JcCA0268211.10, JcCA0278741.10, JcCA0287661.20, JcCA0300271.10, JcCA0300671.10, JcCA0308861.20, JcCA0309861.10, JcCB0000571.20, JcCB0030351.20, JcCB0041981.10, JcCB0055231.10, JcCB0057531.10, JcCB0063521.10, JcCB0180631.20, JcCB0246971.10, JcCB0395821.10, JcCB0398461.10, JcCB0431061.10, JcCB0454241.10, JcCB0940751.10